Carbon metabolism in Yarrowia lipolytica CLIB122 (part 2 of 2)
Subsystem of eciYali (ecModels, model), a genome-scale metabolic model of Yarrowia lipolytica CLIB122. It holds 223 reactions and 91 genes.

103. phosphoribosylpyrophosphate synthetase (No2)
   pmet_y000916 + 0.00042088 prot_Q6C0G0 + 0.00042088 prot_Q6CER7 → AMP + H+ + PRPP  (cytoplasm)
   Genes: YALI0F25047g and YALI0B13552g

104. transketolase 1 (No1)
   D-xylulose 5-phosphate + ribose-5-phosphate + 2.851e-06 prot_Q6C6T4 → glyceraldehyde 3-phosphate + sedoheptulose 7-phosphate  (cytoplasm)
   Genes: YALI0E06479g

105. glyceraldehyde-3-phosphate dehydrogenase (No1)
   glyceraldehyde 3-phosphate + NAD + phosphate + 1.18708e-06 prot_Q6CCU7 → 1,3-bisphospho-D-glycerate + H+ + NADH  (cytoplasm)
   Genes: YALI0C06369g

106. diphosphoglyceromutase (No1)
   1,3-bisphospho-D-glycerate + 5.2411e-07 prot_Q6CFX7 → 2,3-bisphospho-D-glyceric acid + H+  (cytoplasm)
   Genes: YALI0B02728g

107. diphosphoglyceromutase (reversible) (No1)
   2,3-bisphospho-D-glyceric acid + H+ + 5.2411e-07 prot_Q6CFX7 → 1,3-bisphospho-D-glycerate  (cytoplasm)
   Genes: YALI0B02728g

108. phosphoglycerate kinase (No1)
   1,3-bisphospho-D-glycerate + ADP + 2.8842e-07 prot_P29407 → 3-phosphoglycerate + ATP  (cytoplasm)
   Genes: YALI0D12400g

109. phosphoglycerate dehydrogenase (No1)
   3-phosphoglycerate + NAD + 8.9318e-07 prot_Q6C284 → 3-phospho-hydroxypyruvate + H+ + NADH  (cytoplasm)
   Genes: YALI0F09966g

110. phosphoglycerate mutase (No1)
   3-phosphoglycerate + 5.2411e-07 prot_Q6CFX7 → 2-phospho-D-glyceric acid  (cytoplasm)
   Genes: YALI0B02728g

111. enolase (No1)
   2-phospho-D-glyceric acid + 1.2077e-06 prot_Q6C1F3 → H2O + phosphoenolpyruvate  (cytoplasm)
   Genes: YALI0F16819g

112. enolase (reversible) (No1)
   H2O + phosphoenolpyruvate + 8.1531e-06 prot_Q6C1F3 → 2-phospho-D-glyceric acid  (cytoplasm)
   Genes: YALI0F16819g

113. phosphoglycerate mutase (reversible) (No1)
   2-phospho-D-glyceric acid + 5.2411e-07 prot_Q6CFX7 → 3-phosphoglycerate  (cytoplasm)
   Genes: YALI0B02728g

114. phosphoglycerate kinase (reversible) (No1)
   3-phosphoglycerate + ATP + 7.8468e-07 prot_P29407 → 1,3-bisphospho-D-glycerate + ADP  (cytoplasm)
   Genes: YALI0D12400g

115. glyceraldehyde-3-phosphate dehydrogenase (reversible) (No1)
   1,3-bisphospho-D-glycerate + H+ + NADH + 1.18708e-06 prot_Q6CCU7 → glyceraldehyde 3-phosphate + NAD + phosphate  (cytoplasm)
   Genes: YALI0C06369g

116. transaldolase (No1)
   glyceraldehyde 3-phosphate + sedoheptulose 7-phosphate + 2.1368e-05 prot_Q6C1K2 → D-erythrose 4-phosphate + D-fructose 6-phosphate  (cytoplasm)
   Genes: YALI0F15587g

117. transketolase 2 (No1)
   D-erythrose 4-phosphate + D-xylulose 5-phosphate + 2.851e-06 prot_Q6C6T4 → D-fructose 6-phosphate + glyceraldehyde 3-phosphate  (cytoplasm)
   Genes: YALI0E06479g

118. phosphofructokinase (No1)
   ATP + D-fructose 6-phosphate + 7.78089e-07 prot_P59680 → ADP + D-fructose 1,6-bisphosphate + H+  (cytoplasm)
   Genes: YALI0D16357g

119. fructose-bisphosphatase (No1)
   D-fructose 1,6-bisphosphate + H2O + 5.6689e-05 prot_Q6CGV1 → D-fructose 6-phosphate + phosphate  (cytoplasm)
   Genes: YALI0A15972g

120. glucose-6-phosphate isomerase (reversible) (No1)
   D-fructose 6-phosphate + 4.2735e-07 prot_Q6C2I1 → D-glucose 6-phosphate  (cytoplasm)
   Genes: YALI0F07711g

121. glucose-6-phosphate isomerase (No1)
   D-glucose 6-phosphate + 2.7778e-07 prot_Q6C2I1 → D-fructose 6-phosphate  (cytoplasm)
   Genes: YALI0F07711g

122. transaldolase (reversible) (No1)
   D-erythrose 4-phosphate + D-fructose 6-phosphate + 1.213e-05 prot_Q6C1K2 → glyceraldehyde 3-phosphate + sedoheptulose 7-phosphate  (cytoplasm)
   Genes: YALI0F15587g

123. fructose-bisphosphate aldolase (reversible) (No1)
   dihydroxyacetone phosphate + glyceraldehyde 3-phosphate + 0.13889 prot_Q6C4K5 → D-fructose 1,6-bisphosphate  (cytoplasm)
   Genes: YALI0E26004g

124. fructose-bisphosphate aldolase (No1)
   D-fructose 1,6-bisphosphate + 6.0386e-06 prot_Q6C4K5 → dihydroxyacetone phosphate + glyceraldehyde 3-phosphate  (cytoplasm)
   Genes: YALI0E26004g

125. triose-phosphate isomerase (No1)
   dihydroxyacetone phosphate + 5.5556e-07 prot_Q6C2T9 → glyceraldehyde 3-phosphate  (cytoplasm)
   Genes: YALI0F05214g

126. transketolase 1 (reversible) (No1)
   glyceraldehyde 3-phosphate + sedoheptulose 7-phosphate + 2.851e-06 prot_Q6C6T4 → D-xylulose 5-phosphate + ribose-5-phosphate  (cytoplasm)
   Genes: YALI0E06479g

127. ribulose 5-phosphate 3-epimerase (reversible) (No1)
   D-xylulose 5-phosphate + 2.1368e-07 prot_Q6CC71 → D-ribulose 5-phosphate  (cytoplasm)
   Genes: YALI0C11880g

128. ribulose 5-phosphate 3-epimerase (No1)
   D-ribulose 5-phosphate + 2.1368e-07 prot_Q6CC71 → D-xylulose 5-phosphate  (cytoplasm)
   Genes: YALI0C11880g

129. ribose-5-phosphate isomerase (reversible) (No1)
   ribose-5-phosphate + 8.0749e-08 prot_Q6CFH4 → D-ribulose 5-phosphate  (cytoplasm)
   Genes: YALI0B06941g

130. transketolase 2 (reversible) (No1)
   D-fructose 6-phosphate + glyceraldehyde 3-phosphate + 2.851e-06 prot_Q6C6T4 → D-erythrose 4-phosphate + D-xylulose 5-phosphate  (cytoplasm)
   Genes: YALI0E06479g

131. sedoheptulose 1,7-bisphosphate D-glyceraldehyde-3-phosphate-lyase (reversible) (No1)
   D-erythrose 4-phosphate + dihydroxyacetone phosphate + 0.13889 prot_Q6C4K5 → sedoheptulose 1,7-bisphosphate  (cytoplasm)
   Genes: YALI0E26004g

132. sedoheptulose 1,7-bisphosphate D-glyceraldehyde-3-phosphate-lyase (No1)
   sedoheptulose 1,7-bisphosphate + 0.092593 prot_Q6C4K5 → D-erythrose 4-phosphate + dihydroxyacetone phosphate  (cytoplasm)
   Genes: YALI0E26004g

133. D-fructose 1-phosphate D-glyceraldehyde-3-phosphate-lyase (reversible) (No1)
   D-glyceraldehyde + dihydroxyacetone phosphate + 0.13889 prot_Q6C4K5 → D-fructose 1-phosphate  (cytoplasm)
   Genes: YALI0E26004g

134. D-fructose 1-phosphate D-glyceraldehyde-3-phosphate-lyase (No1)
   D-fructose 1-phosphate + 4.5687e-05 prot_Q6C4K5 → D-glyceraldehyde + dihydroxyacetone phosphate  (cytoplasm)
   Genes: YALI0E26004g

135. sedoheptulose bisphosphatase (No1)
   sedoheptulose 1,7-bisphosphate + 6.4004e-07 prot_Q6C9Q2 → phosphate + sedoheptulose 7-phosphate  (cytoplasm)
   Genes: YALI0D09229g

136. phosphofructokinase (s7p) (No1)
   ATP + sedoheptulose 7-phosphate + 7.78089e-07 prot_P59680 → ADP + H+ + sedoheptulose 1,7-bisphosphate  (cytoplasm)
   Genes: YALI0D16357g

137. triose-phosphate isomerase (reversible) (No1)
   glyceraldehyde 3-phosphate + 1.6633e-08 prot_Q6C2T9 → dihydroxyacetone phosphate  (cytoplasm)
   Genes: YALI0F05214g

138. 6-phosphogluconolactonase (No2)
   pmet_y000091 + 8.2268e-08 prot_Q6C682 → 6-phospho-D-gluconate + H+  (cytoplasm)
   Genes: YALI0E11671g

139. isocitrate dehydrogenase (NADP) (No1)
   isocitrate + NADP(+) + 4.7646e-06 prot_Q6C2Y4 → 2-oxoglutarate + CO2 + NADPH  (cytoplasm)
   Genes: YALI0F04095g

140. 5,10-methylenetetrahydrofolate reductase (NADPH) (No2)
   pmet_y000080 + 1.7361e-06 prot_Q6CEM7 → 5-methyltetrahydrofolate + NADP(+)  (cytoplasm)
   Genes: YALI0B14465g

141. glycine hydroxymethyltransferase (reversible) (arm)
   5,10-methylenetetrahydrofolate + H2O + L-glycine → pmet_y000502_REV  (cytoplasm)
   Genes: YALI0D22484g or YALI0E16346g

142. glycine hydroxymethyltransferase (reversible) (No1)
   1.7581e-05 prot_Q6C859 + pmet_y000502_REV → L-serine + THF  (cytoplasm)
   Genes: YALI0D22484g

143. L-serine deaminase (No1)
   L-serine + 6.9444e-05 prot_Q6C6D8 → ammonium + pyruvate  (cytoplasm)
   Genes: YALI0E10307g

144. glycine hydroxymethyltransferase (reversible) (No2)
   1.7581e-05 prot_Q6C5P5 + pmet_y000502_REV → L-serine + THF  (cytoplasm)
   Genes: YALI0E16346g

145. glycine hydroxymethyltransferase (No2)
   pmet_y000502 + 1.8519e-05 prot_Q6C5P5 → 5,10-methylenetetrahydrofolate + H2O + L-glycine  (cytoplasm)
   Genes: YALI0E16346g

146. malate dehydrogenase, cytoplasmic (reversible) (No1)
   H+ + NADH + oxaloacetate + 3.2413e-08 prot_Q6C5X9 → (S)-malate + NAD  (cytoplasm)
   Genes: YALI0E14190g

147. fumarase, cytoplasmic (reversible) (No1)
   (S)-malate + 6.0386e-07 prot_Q6CCT2 → fumarate + H2O  (cytoplasm)
   Genes: YALI0C06776g

148. fumarase, cytoplasmic (No1)
   fumarate + H2O + 1.3603e-06 prot_Q6CCT2 → (S)-malate  (cytoplasm)
   Genes: YALI0C06776g

149. aspartate transaminase (No2)
   pmet_y000216 + 8.6266e-07 prot_Q6BZZ9 → L-glutamate + oxaloacetate  (cytoplasm)
   Genes: YALI0F29337g

150. aspartate transaminase (reversible) (No2)
   4.8393e-07 prot_Q6BZZ9 + pmet_y000216_REV → 2-oxoglutarate + L-aspartate  (cytoplasm)
   Genes: YALI0F29337g

151. pyruvate carboxylase (No2)
   1.3177e-06 prot_Q6C6Q4 + pmet_y000958 → ADP + H+ + oxaloacetate + phosphate  (cytoplasm)
   Genes: YALI0E07271g

152. malate synthase (No2)
   pmet_y000716 + 1.7253e-06 prot_Q6C5R9 → (S)-malate + CoA + H+  (cytoplasm)
   Genes: YALI0E15708g

153. dihydroxyacetone kinase (arm)
   ATP + glycerone → pmet_y000354  (cytoplasm)
   Genes: YALI0E20691g or YALI0F09273g

154. dihydroxyacetone kinase (No1)
   pmet_y000354 + 1.1564e-05 prot_Q6C564 → ADP + dihydroxyacetone phosphate + H+  (cytoplasm)
   Genes: YALI0E20691g

155. dihydroxyacetone kinase (No2)
   pmet_y000354 + 1.1564e-05 prot_Q6C2B3 → ADP + dihydroxyacetone phosphate + H+  (cytoplasm)
   Genes: YALI0F09273g

156. hexokinase (D-fructose:ATP) (No1)
   ATP + D-fructose + 4.4587e-06 prot_F2Z672 → ADP + D-fructose 6-phosphate + H+  (cytoplasm)
   Genes: YALI0B22308g

157. hexokinase (D-glucose:ATP) (arm)
   ATP + D-glucose → pmet_y000534  (cytoplasm)
   Genes: YALI0B22308g or YALI0E15488g

158. hexokinase (D-glucose:ATP) (No1)
   0.00016633 prot_F2Z672 + pmet_y000534 → ADP + D-glucose 6-phosphate + H+  (cytoplasm)
   Genes: YALI0B22308g

159. hexokinase (D-glucose:ATP) (No2)
   pmet_y000534 + 2.31481e-06 prot_Q6C5S9 → ADP + D-glucose 6-phosphate + H+  (cytoplasm)
   Genes: YALI0E15488g

160. hexokinase (D-mannose:ATP) (No1)
   ATP + D-mannose + 4.4587e-06 prot_F2Z672 → ADP + D-mannose 6-phosphate + H+  (cytoplasm)
   Genes: YALI0B22308g

161. isocitrate dehydrogenase (NADP+), peroxisomal (No1)
   isocitrate [peroxisome] + NADP(+) [peroxisome] + 4.7646e-06 prot_Q6C2Y4 [cytoplasm] → 2-oxoglutarate [peroxisome] + CO2 [peroxisome] + NADPH [peroxisome]
   Genes: YALI0F04095g

162. aspartate transaminase (arm)
   2-oxoglutarate + L-aspartate → pmet_y000218  (peroxisome)
   Genes: YALI0B02178g or YALI0F29337g

163. aspartate transaminase (No1)
   8.6266e-07 prot_Q6CFZ7 [cytoplasm] + pmet_y000218 [peroxisome] → L-glutamate [peroxisome] + oxaloacetate [peroxisome]
   Genes: YALI0B02178g

164. tyrosine transaminase (arm)
   3-(4-hydroxyphenyl)pyruvate + L-glutamate → pmet_y001065  (peroxisome)
   Genes: YALI0B02178g or YALI0F29337g

165. tyrosine transaminase (No1)
   4.1459e-07 prot_Q6CFZ7 [cytoplasm] + pmet_y001065 [peroxisome] → 2-oxoglutarate [peroxisome] + L-tyrosine [peroxisome]
   Genes: YALI0B02178g

166. L-erythro-4-hydroxyglutamate:2-oxoglutarate aminotransferase (arm)
   2-oxoglutarate + erythro-4-hydroxy-L-glutamic acid → pmet_y000683  (peroxisome)
   Genes: YALI0B02178g or YALI0F29337g

167. L-erythro-4-hydroxyglutamate:2-oxoglutarate aminotransferase (No1)
   8.6266e-07 prot_Q6CFZ7 [cytoplasm] + pmet_y000683 [peroxisome] → 4-hydroxy-2-oxoglutarate [peroxisome] + L-glutamate [peroxisome]
   Genes: YALI0B02178g

168. aspartate transaminase (reversible) (arm)
   L-glutamate + oxaloacetate → pmet_y000218_REV  (peroxisome)
   Genes: YALI0B02178g or YALI0F29337g

169. aspartate transaminase (reversible) (No1)
   4.8393e-07 prot_Q6CFZ7 [cytoplasm] + pmet_y000218_REV [peroxisome] → 2-oxoglutarate [peroxisome] + L-aspartate [peroxisome]
   Genes: YALI0B02178g

170. aspartate transaminase (reversible) (No2)
   4.8393e-07 prot_Q6BZZ9 [cytoplasm] + pmet_y000218_REV [peroxisome] → 2-oxoglutarate [peroxisome] + L-aspartate [peroxisome]
   Genes: YALI0F29337g

171. L-erythro-4-hydroxyglutamate:2-oxoglutarate aminotransferase (No2)
   8.6266e-07 prot_Q6BZZ9 [cytoplasm] + pmet_y000683 [peroxisome] → 4-hydroxy-2-oxoglutarate [peroxisome] + L-glutamate [peroxisome]
   Genes: YALI0F29337g

172. tyrosine transaminase (No2)
   4.1459e-07 prot_Q6BZZ9 [cytoplasm] + pmet_y001065 [peroxisome] → 2-oxoglutarate [peroxisome] + L-tyrosine [peroxisome]
   Genes: YALI0F29337g

173. citrate synthase, peroxisomal (No1)
   acetyl-CoA [peroxisome] + H2O [peroxisome] + oxaloacetate [peroxisome] + 9.2902e-06 prot_Q6C793 [cytoplasm] → CoA [peroxisome] + H+ [peroxisome] + citrate [peroxisome]
   Genes: YALI0E02684g

174. malate dehydrogenase, peroxisomal (reversible) (arm)
   H+ + NADH + oxaloacetate → pmet_y000715_REV  (peroxisome)
   Genes: YALI0D16753g or YALI0E14190g

175. malate dehydrogenase, peroxisomal (reversible) (No1)
   3.2413e-08 prot_Q6C8V3 [cytoplasm] + pmet_y000715_REV [peroxisome] → (S)-malate [peroxisome] + NAD [peroxisome]
   Genes: YALI0D16753g

176. malate dehydrogenase, peroxisomal (arm)
   (S)-malate + NAD → pmet_y000715  (peroxisome)
   Genes: YALI0D16753g or YALI0E14190g

177. malate dehydrogenase, peroxisomal (No1)
   1.5432e-05 prot_Q6C8V3 [cytoplasm] + pmet_y000715 [peroxisome] → H+ [peroxisome] + NADH [peroxisome] + oxaloacetate [peroxisome]
   Genes: YALI0D16753g

178. malate dehydrogenase, peroxisomal (No2)
   1.5432e-05 prot_Q6C5X9 [cytoplasm] + pmet_y000715 [peroxisome] → H+ [peroxisome] + NADH [peroxisome] + oxaloacetate [peroxisome]
   Genes: YALI0E14190g

179. malate dehydrogenase, peroxisomal (reversible) (No2)
   3.2413e-08 prot_Q6C5X9 [cytoplasm] + pmet_y000715_REV [peroxisome] → (S)-malate [peroxisome] + NAD [peroxisome]
   Genes: YALI0E14190g

180. aspartate transaminase (No2)
   8.6266e-07 prot_Q6BZZ9 [cytoplasm] + pmet_y000218 [peroxisome] → L-glutamate [peroxisome] + oxaloacetate [peroxisome]
   Genes: YALI0F29337g

181. L-threonine deaminase (No1)
   L-threonine + 2.6455e-05 prot_Q6C6D8 → 2-oxobutanoate + ammonium  (cytoplasm)
   Genes: YALI0E10307g

182. L-threonine deaminase (No1)
   L-threonine [mitochondrion] + 9.6787e-07 prot_Q6CAI4 [cytoplasm] → 2-oxobutanoate [mitochondrion] + ammonium [mitochondrion]
   Genes: YALI0D02497g

183. malate synthase (arm)
   acetyl-CoA + glyoxylate + H2O → pmet_y000717  (peroxisome)
   Genes: YALI0D19140g or YALI0E15708g

184. malate synthase (No1)
   1.7253e-06 prot_Q6C8J4 [cytoplasm] + pmet_y000717 [peroxisome] → (S)-malate [peroxisome] + CoA [peroxisome] + H+ [peroxisome]
   Genes: YALI0D19140g

185. malate synthase (No2)
   1.7253e-06 prot_Q6C5R9 [cytoplasm] + pmet_y000717 [peroxisome] → (S)-malate [peroxisome] + CoA [peroxisome] + H+ [peroxisome]
   Genes: YALI0E15708g

186. methylisocitrate lyase (arm)
   (2S,3R)-3-hydroxybutane-1,2,3-tricarboxylic acid → pmet_y000734  (mitochondrion)
   Genes: YALI0C16885g or YALI0F31999g

187. methylisocitrate lyase (No1)
   1.1261e-05 prot_P41555 [cytoplasm] + pmet_y000734 [mitochondrion] → pyruvate [mitochondrion] + succinate [mitochondrion]
   Genes: YALI0C16885g

188. methylisocitrate lyase (No2)
   7.8914e-05 prot_Q6BZP5 [cytoplasm] + pmet_y000734 [mitochondrion] → pyruvate [mitochondrion] + succinate [mitochondrion]
   Genes: YALI0F31999g

189. O-acetylhomoserine (thiol)-lyase (No1)
   methanethiol + O-acetyl-L-homoserine + 1.2801e-07 prot_Q6C7U9 → acetate + H+ + L-methionine  (cytoplasm)
   Genes: YALI0D25168g

190. O-acetylhomoserine (thiol)-lyase (No1)
   hydrogen sulfide + O-acetyl-L-homoserine + 2.3148e-05 prot_Q6C7U9 → acetate + H+ + L-homocysteine  (cytoplasm)
   Genes: YALI0D25168g

191. tetrahydrofolate aminomethyltransferase (No1)
   5,10-methenyl-THF [mitochondrion] + H2O [mitochondrion] + 3.0899e-07 prot_Q6C340 [cytoplasm] + 3.0899e-07 prot_Q6C7J7 [cytoplasm] + 3.0899e-07 prot_Q6C8C6 [cytoplasm] + 3.0899e-07 prot_Q6CHE0 [cytoplasm] → 5-formyltetrahydrofolic acid [mitochondrion] + H+ [mitochondrion]
   Genes: YALI0E00242g and YALI0F02849g and YALI0D20768g and YALI0A09856g

192. alanine glyoxylate aminotransferase (No1)
   glyoxylate + L-alanine + 2.1204e-06 prot_Q6C5N1 → L-glycine + pyruvate  (cytoplasm)
   Genes: YALI0E16643g

193. citrate to cis-aconitate(3-), cytoplasmic (arm)
   citrate → pmet_y000303  (cytoplasm)
   Genes: YALI0D09361g or YALI0E14949g

194. citrate to cis-aconitate(3-), cytoplasmic (No1)
   5.2411e-05 prot_Q6C9P6 + pmet_y000303 → cis-aconitate + H2O  (cytoplasm)
   Genes: YALI0D09361g

195. cis-aconitate(3-) to isocitrate (arm)
   cis-aconitate + H2O → pmet_y002305  (cytoplasm)
   Genes: YALI0D09361g or YALI0E14949g

196. cis-aconitate(3-) to isocitrate (No1)
   8.4175e-05 prot_Q6C9P6 + pmet_y002305 → isocitrate  (cytoplasm)
   Genes: YALI0D09361g

197. isocitrate lyase (arm)
   isocitrate → pmet_y000662  (cytoplasm)
   Genes: YALI0C16885g or YALI0F31999g

198. isocitrate lyase (No1)
   pmet_y000662 + 3.2951e-05 prot_P41555 → glyoxylate + succinate  (cytoplasm)
   Genes: YALI0C16885g

199. isocitrate lyase (No2)
   pmet_y000662 + 7.8914e-05 prot_Q6BZP5 → glyoxylate + succinate  (cytoplasm)
   Genes: YALI0F31999g

200. cis-aconitate(3-) to isocitrate (reversible) (arm)
   isocitrate → pmet_y002305_REV  (cytoplasm)
   Genes: YALI0D09361g or YALI0E14949g

201. cis-aconitate(3-) to isocitrate (reversible) (No1)
   0.00025253 prot_Q6C9P6 + pmet_y002305_REV → cis-aconitate + H2O  (cytoplasm)
   Genes: YALI0D09361g

202. citrate to cis-aconitate(3-), cytoplasmic (reversible) (arm)
   cis-aconitate + H2O → pmet_y000303_REV  (cytoplasm)
   Genes: YALI0D09361g or YALI0E14949g

203. citrate to cis-aconitate(3-), cytoplasmic (reversible) (No1)
   8.4175e-05 prot_Q6C9P6 + pmet_y000303_REV → citrate  (cytoplasm)
   Genes: YALI0D09361g

204. citrate to cis-aconitate(3-), cytoplasmic (reversible) (No2)
   8.4175e-05 prot_Q6C5V2 + pmet_y000303_REV → citrate  (cytoplasm)
   Genes: YALI0E14949g

205. cis-aconitate(3-) to isocitrate (reversible) (No2)
   0.00025253 prot_Q6C5V2 + pmet_y002305_REV → cis-aconitate + H2O  (cytoplasm)
   Genes: YALI0E14949g

206. cis-aconitate(3-) to isocitrate (No2)
   8.4175e-05 prot_Q6C5V2 + pmet_y002305 → isocitrate  (cytoplasm)
   Genes: YALI0E14949g

207. citrate to cis-aconitate(3-), cytoplasmic (No2)
   5.2411e-05 prot_Q6C5V2 + pmet_y000303 → cis-aconitate + H2O  (cytoplasm)
   Genes: YALI0E14949g

208. formaldehyde dehydrogenase (No1)
   formaldehyde + glutathione + NAD + 0.00021701 prot_Q6C297 → H+ + NADH + S-formylglutathione  (cytoplasm)
   Genes: YALI0F09603g

209. S-formylglutathione hydralase (No1)
   H2O + S-formylglutathione + 9.7466e-06 prot_Q6CBB1 → formate + glutathione + H+  (cytoplasm)
   Genes: YALI0C20405g

210. formate dehydrogenase (arm)
   formate + NAD → pmet_y000445  (cytoplasm)
   Genes: YALI0A12353g or YALI0B19976g or YALI0B22506g or YALI0C08074g or YALI0C14344g or YALI0E14256g or YALI0E15840g or YALI0F13937g or YALI0F15983g or YALI0F28765g

211. formate dehydrogenase (No1)
   pmet_y000445 + 4.9603e-05 prot_Q6CH50 → CO2 + NADH  (cytoplasm)
   Genes: YALI0A12353g

212. formate dehydrogenase (No2)
   pmet_y000445 + 4.9603e-05 prot_Q6CDZ5 → CO2 + NADH  (cytoplasm)
   Genes: YALI0B19976g

213. formate dehydrogenase (No3)
   pmet_y000445 + 4.9603e-05 prot_Q6CDN8 → CO2 + NADH  (cytoplasm)
   Genes: YALI0B22506g

214. formate dehydrogenase (No4)
   pmet_y000445 + 4.9603e-05 prot_Q6CCN0 → CO2 + NADH  (cytoplasm)
   Genes: YALI0C08074g

215. formate dehydrogenase (No5)
   pmet_y000445 + 4.9603e-05 prot_Q6CBY8 → CO2 + NADH  (cytoplasm)
   Genes: YALI0C14344g

216. formate dehydrogenase (No6)
   pmet_y000445 + 4.9603e-05 prot_Q6C5X6 → CO2 + NADH  (cytoplasm)
   Genes: YALI0E14256g

217. formate dehydrogenase (No7)
   pmet_y000445 + 4.9603e-05 prot_Q6C5R4 → CO2 + NADH  (cytoplasm)
   Genes: YALI0E15840g

218. formate dehydrogenase (No8)
   pmet_y000445 + 4.9603e-05 prot_Q6C1S2 → CO2 + NADH  (cytoplasm)
   Genes: YALI0F13937g

219. formate dehydrogenase (No9)
   pmet_y000445 + 4.9603e-05 prot_Q6C1I4 → CO2 + NADH  (cytoplasm)
   Genes: YALI0F15983g

220. formate dehydrogenase (No10)
   pmet_y000445 + 4.9603e-05 prot_Q6C009 → CO2 + NADH  (cytoplasm)
   Genes: YALI0F28765g

221. S-formylglutathione hydralase (reversible) (No1)
   formate + glutathione + H+ + 2.3946e-06 prot_Q6CBB1 → H2O + S-formylglutathione  (cytoplasm)
   Genes: YALI0C20405g

222. itaconate-CoA ligase (ADP-forming) (No1)
   ATP [mitochondrion] + CoA [mitochondrion] + itaconate [mitochondrion] + 4.7241e-06 prot_Q6C4S9 [cytoplasm] + 4.7241e-06 prot_Q6CA97 [cytoplasm] → ADP [mitochondrion] + itaconyl-CoA [mitochondrion] + phosphate [mitochondrion]
   Genes: YALI0D04741g and YALI0E24013g

223. itaconate-CoA ligase (ADP-forming) (reversible) (No1)
   ADP [mitochondrion] + itaconyl-CoA [mitochondrion] + phosphate [mitochondrion] + 1.2626e-05 prot_Q6C4S9 [cytoplasm] + 1.2626e-05 prot_Q6CA97 [cytoplasm] → ATP [mitochondrion] + CoA [mitochondrion] + itaconate [mitochondrion]
   Genes: YALI0D04741g and YALI0E24013g